One subsystem of EMBL GEMs Okibacterium fritillariae VKM Ac 2059, a genome-scale metabolic model of Okibacterium fritillariae VKM Ac 2059: 10 reactions and 12 genes.
The model file names no subsystems; reactions are grouped by the subsystem or pathway that their identifiers have in BiGG, VMH, KEGG or MetaCyc, so a group may be only a fragment of its pathway.

reaction | equation | compartment | EC | gene rule | PMID
Phosphoribosylpyrophosphate synthetase | ATP + Alpha-D-Ribose 5-phosphate <-> AMP + H+ + 5-Phospho-alpha-D-ribose 1-diphosphate | cytosol | 2.7.6.1 | WP_079727150.1 or WP_079728293.1 | -
ATP phosphoribosyltransferase | ATP + 5-Phospho-alpha-D-ribose 1-diphosphate -> Diphosphate + 1-(5-Phosphoribosyl)-ATP | cytosol | 2.4.2.17 | WP_079727572.1 | -
Phosphoribosyl-ATP pyrophosphatase | H2O + 1-(5-Phosphoribosyl)-ATP -> H+ + Diphosphate + 1-(5-Phosphoribosyl)-AMP | cytosol | 3.6.1.31 | WP_079727571.1 | -
Phosphoribosyl-AMP cyclohydrolase | H2O + 1-(5-Phosphoribosyl)-AMP -> 1-(5-Phosphoribosyl)-5-[(5-phosphoribosylamino)methylideneamino]imidazole-4-carboxamide | cytosol | 3.5.4.19 | WP_079727574.1 | -
1-(5-phosphoribosyl)-5-[(5-phosphoribosylamino)methylideneamino)imidazole-4-carboxamide isomerase | 1-(5-Phosphoribosyl)-5-[(5-phosphoribosylamino)methylideneamino]imidazole-4-carboxamide <-> 5-[(5-phospho-1-deoxyribulos-1-ylamino)methylideneamino]-1-(5-phosphoribosyl)imidazole-4-carboxamide | cytosol | 5.3.1.16 | WP_079728435.1 | -
Imidazole-glycerol-3-phosphate synthase | L-Glutamine + 5-[(5-phospho-1-deoxyribulos-1-ylamino)methylideneamino]-1-(5-phosphoribosyl)imidazole-4-carboxamide -> 5-Amino-1-(5-Phospho-D-ribosyl)imidazole-4-carboxamide + D-erythro-1-(Imidazol-4-yl)glycerol 3-phosphate + L-Glutamate + H+ | cytosol | 4.1.3.- | WP_079727573.1 | -
Imidazoleglycerol-phosphate dehydratase | D-erythro-1-(Imidazol-4-yl)glycerol 3-phosphate -> H2O + 3-(Imidazol-4-yl)-2-oxopropyl phosphate | cytosol | 4.2.1.19 | WP_079728433.1 | -
Histidinol-phosphate transaminase | L-Glutamate + 3-(Imidazol-4-yl)-2-oxopropyl phosphate -> 2-Oxoglutarate + L-Histidinol phosphate | cytosol | 2.6.1.9 | WP_079726289.1 or WP_079728432.1 | -
Histidinol-phosphatase | H2O + L-Histidinol phosphate -> L-Histidinol + Phosphate | cytosol | 3.1.3.15 | WP_079727277.1 | -
Histidinol dehydrogenase | H2O + L-Histidinol + 2 NAD+ -> 3 H+ + L-Histidine + 2 NADH | cytosol | 1.1.1.23 | WP_079727681.1 | -

Genes: WP_079727572.1, WP_079727681.1, WP_079727277.1, WP_079726289.1, WP_079728432.1, WP_079727573.1, WP_079728433.1, WP_079727574.1, WP_079727571.1, WP_079728435.1, WP_079727150.1, WP_079728293.1

Subsystem: Histidine metabolism